AGORA2 Holdemania massiliensis AP2: Pyruvate metabolism
Organism: Holdemania massiliensis AP2
17 reactions and 17 genes.
Reactions are grouped by the subsystem they have in other AGORA2 strains.

1. aldehyde dehydrogenase (aminoacetaldehyde, nad[c]), EC 1.2.1.3
   Aminoacetaldehyde + H2O + NAD+ <-> Glycine + 2 H+ + NADH  (cytoplasm)
   Genes: BN162_RS15010
   MetaNetX MNXR27865

2. acetaldehyde dehydrogenase (acetylating), EC 1.2.1.10
   Acetaldehyde + CoA + NAD+ <-> Acetyl-CoA + H+ + NADH  (cytoplasm)
   Genes: BN162_RS08060
   MetaNetX MNXR353

3. Acetyl-CoA:carbon-dioxide ligase (ADP-forming), EC 6.4.1.2
   Acetyl-CoA + Carboxybiotin-carboxyl-carrier protein -> Holocarboxylase (biotin covalent bound to Lys residue of apoC) + Malonyl-CoA  (cytoplasm)
   Genes: BN162_RS10405 and BN162_RS10405
   MetaNetX MNXR48676

4. Pyruvate-flavodoxin oxidoreductase (EC 1.2.7.-), EC 1.2.7.1
   Acetyl-CoA + CO2 + Reduced ferredoxin <-> CoA + Oxidized ferredoxin + H+ + Pyruvate  (cytoplasm)
   Genes: BN162_RS06585 or BN162_RS06590 or BN162_RS06590 or BN162_RS06585 or BN162_RS04305
   MetaNetX MNXR84837

5. D-Lactate Dehydrogenase, EC 1.1.1.28
   D-lactate + NAD+ <-> H+ + NADH + Pyruvate  (cytoplasm)
   Rhea 16372; KEGG R00704; MetaNetX MNXR101037

6. pyruvate formate lyase, EC 2.3.1.54
   CoA + Pyruvate -> Acetyl-CoA + Formate  (cytoplasm)
   Genes: BN162_RS07390 or BN162_RS07400 or BN162_RS07385
   MetaNetX MNXR4175

7. phosphotransacetylase, EC 2.3.1.8
   Acetyl-CoA + phosphate <-> Acetyl phosphate + CoA  (cytoplasm)
   MetaNetX MNXR4502

8. acetate kinase, EC 2.7.2.1
   Acetate + ATP <-> Acetyl phosphate + ADP  (cytoplasm)
   Genes: BN162_RS02660
   MetaNetX MNXR390

9. acylphosphatase (2), EC 3.6.1.7
   Acetyl phosphate + H2O -> Acetate + H+ + phosphate  (cytoplasm)
   Genes: BN162_RS08025
   MetaNetX MNXR461

10. 2-Oxogluterate synthase, EC 1.2.4.2, 1.8.1.4, 2.3.1.61
   CO2 + NADH + Succinyl-CoA -> 2-Oxoglutarate + CoA + NAD+  (cytoplasm)
   Genes: BN162_RS02805
   MetaNetX MNXR595

11. alcohol dehydrogenase (glycerol), EC 1.1.1.1
   D-Glyceraldehyde + H+ + NADH <-> Glycerol + NAD+  (cytoplasm)
   Genes: BN162_RS08060
   MetaNetX MNXR68334

12. alcohol dehydrogenase (butanol), EC 1.1.1.-
   butanol + NAD+ <-> Butanal + H+ + NADH  (cytoplasm)
   Genes: BN162_RS17165 and unknown gene
   MetaNetX MNXR15352

13. Lactoylglutathione Lyase, EC 4.4.1.5
   Reduced glutathione + methylglyoxal -> (R)-S-lactoylglutathionate(1-)  (cytoplasm)
   Genes: BN162_RS07910
   Rhea 19072; KEGG R02530; MetaNetX MNXR100355

14. L-Lactate dehydrogenase, irreversible
   2 Ferricytochrome c + L-lactate -> 2 Ferrocytochrome C + 2 H+ + Pyruvate  (cytoplasm)
   Genes: BN162_RS07930 or BN162_RS07885

15. L-Lactate dehydrogenase (ubiquinone), EC 1.1.2.3
   L-lactate + Ubiquinone-8 -> Pyruvate + Ubiquinol-8  (cytoplasm)
   Genes: BN162_RS07930 or BN162_RS07885
   MetaNetX MNXR55668

16. L-Lactate dehydrogenase (menaquinone), EC 1.1.2.3
   L-lactate + Menaquinone 8 -> Menaquinol 8 + Pyruvate  (cytoplasm)
   Genes: BN162_RS07885 or BN162_RS07930
   MetaNetX MNXR69304

17. Malic Enzyme (NADP), EC 1.1.1.40
   L-malate + NADP+ -> CO2 + NADPH + Pyruvate  (cytoplasm)
   Genes: BN162_RS14040
   Rhea 18256; KEGG R00216; MetaNetX MNXR101443

Genes: BN162_RS15010, BN162_RS08060, BN162_RS10405, BN162_RS02660, BN162_RS08025, BN162_RS02805, BN162_RS17165, BN162_RS07910, BN162_RS07930, BN162_RS07885, BN162_RS14040, BN162_RS07390, BN162_RS07400, BN162_RS07385, BN162_RS06585, BN162_RS06590, BN162_RS04305